Organism: Glycine max
Source: MapMan bin assignment (PLAZA 5.0)

Genes assigned to this bin (2):
- LOC100788295 (GPCR-type G protein 2)
- LOC100814132 (GPCR-type G protein 2)

MapMan bin: External stimuli response > temperature > cold response > cold sensor (COLD1)
Identifier: 26.4.3.1
Parent bin: External stimuli response > temperature > cold response
